Cytoskeleton organisation > microtubular network > Kinesin microtubule-based motor protein activities > Kinesin-14-type motor protein activities > kinesin motor protein *(KIN14q/KIN14r)
Solanum tuberosum, MapMan bin assignment (Mercator4 v7, UniTato)

Identifier: 20.1.3.12.3
Parent bin: Cytoskeleton organisation > microtubular network > Kinesin microtubule-based motor protein activities > Kinesin-14-type motor protein activities

Genes assigned to this bin (2):
- Soltu.DM.01G037530
- Soltu.DM.01G012720
